# Ndrg1
Organism: Mus musculus (translated from human by orthology)
Modification: phosphorylation
Evidence: text mining, prediction, high-throughput screens or automatic expansion of pathway diagrams; not curated as such by hand; the effect may be indirect
Protein name: Protein NDRG1

Proteins and sites reported downstream:
Crk: Tyr221 [Sparser; PMID 25860930]
Rps6kb1: Thr412 [REACH; PMID 25161886]